Organism: Amantichitinum ursilacus. Proteins placed by automatic annotation (unreviewed entries).

Sub-pathway: L-homocysteine from S-adenosyl-L-homocysteine
Step 1 of 1: adenosylhomocysteinase (EC 3.13.2.1). Genes: ahcY (WG78_20590, A0A0N0XFS3)
  S-adenosyl-L-homocysteine + H2O = L-homocysteine + adenosine [RHEA:21708]

Pathway: L-homocysteine biosynthesis (amino-acid biosynthesis) in Amantichitinum ursilacus.
